Protein modification > methylation
Arabidopsis thaliana, MapMan bin assignment (PLAZA 5.0)

Identifier: 18.10
Parent bin: Protein modification
Child terms with annotated genes: Protein modification > methylation > glutamate O-carboxy-methyltransferase (2); Protein modification > methylation > type-I arginine N-methyltransferase (PRMT10) (1); Protein modification > methylation > type-II arginine N-methyltransferase (PRMT7) (1); Protein modification > methylation > protein-S-isoprenylcysteine O-carboxy-methyltransferase (2)

Protein modification > methylation > glutamate O-carboxy-methyltransferase (2):
- AT3G62000 (S-adenosyl-L-methionine-dependent methyltransferases superfamily protein)
- OMTF3 (S-adenosyl-L-methionine-dependent methyltransferases superfamily protein)

Protein modification > methylation > type-I arginine N-methyltransferase (PRMT10) (1):
- PRMT10 (protein arginine methyltransferase 10)

Protein modification > methylation > type-II arginine N-methyltransferase (PRMT7) (1):
- PRMT7 (protein arginine methyltransferase 7)

Protein modification > methylation > protein-S-isoprenylcysteine O-carboxy-methyltransferase (2):
- ATSTE14B (Isoprenylcysteine carboxyl methyltransferase (ICMT) family)
- STE14A (S-isoprenylcysteine O-methyltransferase)
